Cholesterol metabolism in Bacteroides fragilis ERR2221268
Subsystem of AGORA2 Bacteroides fragilis ERR2221268, a genome-scale metabolic model of Bacteroides fragilis ERR2221268, version 2.01. It holds 4 reactions and 3 genes.

reaction | equation | compartment | EC | gene rule | PMID
Dimethylallyltranstransferase | Dimethylallyl diphosphate + Isopentenyl diphosphate -> Geranyl diphosphate + Diphosphate | cytosol | 2.5.1.1 | ERR2221268.contigs.RAST.CDS.4585 and unknown genes | -
Geranyltranstransferase | Geranyl diphosphate + Isopentenyl diphosphate -> Farnesyl diphosphate + Diphosphate | cytosol | 2.5.1.10 | ERR2221268.contigs.RAST.CDS.4585 and unknown genes | -
Farnesyltranstransferase | Farnesyl diphosphate + Isopentenyl diphosphate -> 2-trans,6-trans,10-trans-geranylgeranyl diphosphate(3-) + Diphosphate | cytosol | 2.5.1.29 | ERR2221268.contigs.RAST.CDS.4585 | -
Farnesyltranstransferase (Trans, Trans, Cis-Geranylgeranyl Diphosphate-Generating) | Farnesyl diphosphate + Isopentenyl diphosphate -> Diphosphate + trans,trans,cis-Geranylgeranyl diphosphate | cytosol | 2.5.1.- | ERR2221268.contigs.RAST.CDS.191 or ERR2221268.contigs.RAST.CDS.4865 | -

Genes: ERR2221268.contigs.RAST.CDS.4585, ERR2221268.contigs.RAST.CDS.191, ERR2221268.contigs.RAST.CDS.4865